# Glyoxylate and dicarboxylate metabolism - Natrarchaeobaculum aegyptiacum
KEGG pathway naj00630
Organism: Natrarchaeobaculum aegyptiacum (Prokaryotes > Archaea > Methanobacteriota > Natrarchaeobaculum)
The steps and any description are KEGG's general ones. This genome's genes are matched to them by orthology.
Class: Metabolism > Carbohydrate metabolism

## Methylaspartate cycle (module M00740, complete in this genome)
1) Oxaloacetate + Acetyl-CoA <=> Citrate. Citrate + CoA <=> Acetyl-CoA + H2O + Oxaloacetate (R00351, EC 2.3.3.1, 2.3.3.5). Catalysed by citrate synthase: B1756_13090.
2) Citrate <=> cis-Aconitate. Citrate <=> cis-Aconitate + H2O (R01325, EC 4.2.1.3). Catalysed by aconitate hydratase: B1756_18150.
3) cis-Aconitate <=> Isocitrate. Isocitrate <=> cis-Aconitate + H2O (R01900, EC 4.2.1.3). Catalysed by aconitate hydratase: B1756_18150.
4) Isocitrate => Oxalosuccinate. Isocitrate + NADP+ <=> Oxalosuccinate + NADPH + H+ (R01899, EC 1.1.1.42). Catalysed by isocitrate dehydrogenase: B1756_14680.
5) Oxalosuccinate => 2-Oxoglutarate. Oxalosuccinate <=> 2-Oxoglutarate + CO2 (R00268, EC 1.1.1.42). Catalysed by isocitrate dehydrogenase: B1756_14680.
6) 2-Oxoglutarate => L-Glutamate. L-Glutamate + NADP+ + H2O <=> 2-Oxoglutarate + Ammonia + NADPH + H+ (R00248, EC 1.4.1.3). Catalysed by glutamate dehydrogenase (NAD(P)+): B1756_13740, B1756_18530.
7) L-Glutamate => L-threo-3-Methylaspartate. L-threo-3-Methylaspartate <=> L-Glutamate (R00262, EC 5.4.99.1). Catalysed by methylaspartate mutase sigma subunit: B1756_12005, B1756_13765; methylaspartate mutase epsilon subunit: B1756_12010.
8) L-threo-3-Methylaspartate => Mesaconate. L-threo-3-Methylaspartate <=> Mesaconate + Ammonia (R03696, EC 4.3.1.2). Catalysed by methylaspartate ammonia-lyase: B1756_12015.
9) Mesaconate => 2-Methylfumaryl-CoA. Succinyl-CoA + Mesaconate <=> Succinate + 2-Methylfumaryl-CoA (R10904, EC 2.8.3.26). Catalysed by succinyl-CoA:mesaconate CoA transferase: B1756_12000.
10) 2-Methylfumaryl-CoA => L-erythro-3-Methylmalyl-CoA. L-erythro-3-Methylmalyl-CoA <=> 2-Methylfumaryl-CoA + H2O (R05076, EC 4.2.1.148). Catalysed by 2-methylfumaryl-CoA hydratase: B1756_12020.
11) L-erythro-3-Methylmalyl-CoA => Glyoxylate. Propanoyl-CoA + Glyoxylate <=> L-erythro-3-Methylmalyl-CoA (R00934, EC 4.1.3.24). Catalysed by beta-methylmalyl-CoA/(S)-malyl-CoA lyase: B1756_12025.
12) Glyoxylate + Acetyl-CoA <=> L-Malyl-CoA. L-Malyl-CoA <=> Acetyl-CoA + Glyoxylate (R00473, EC 4.1.3.24). Catalysed by bifunctional (S)-malyl-CoA lyase/thioesterase: B1756_06555.
13) L-Malyl-CoA => (S)-Malate. L-Malyl-CoA + H2O <=> (S)-Malate + CoA (R10612, EC 3.1.2.30). Catalysed by bifunctional (S)-malyl-CoA lyase/thioesterase: B1756_06555.
14) (S)-Malate <=> Oxaloacetate. (S)-Malate + NAD+ <=> Oxaloacetate + NADH + H+ (R00342, EC 1.1.1.37). Catalysed by malate dehydrogenase: B1756_08360.

## Propanoyl-CoA metabolism, propanoyl-CoA => succinyl-CoA (module M00741, complete in this genome)
1) Propanoyl-CoA => (S)-Methylmalonyl-CoA. ATP + Propanoyl-CoA + HCO3- <=> ADP + Orthophosphate + (S)-Methylmalonyl-CoA (R01859, EC 6.4.1.3). Catalysed by acetyl-CoA/propionyl-CoA/long-chain acyl-CoA carboxylase, biotin carboxylase, biotin carboxyl carrier protein: B1756_00350; acetyl-CoA/propionyl-CoA carboxylase carboxyl transferase subunit: B1756_00360; acetyl-CoA/propionyl-CoA carboxylase, PccX subunit: B1756_00355.
2) (S)-Methylmalonyl-CoA => (R)-Methylmalonyl-CoA. (R)-Methylmalonyl-CoA <=> (S)-Methylmalonyl-CoA (R02765, EC 5.1.99.1). Catalysed by methylmalonyl-CoA/ethylmalonyl-CoA epimerase: B1756_07145, B1756_14235.
3) (R)-Methylmalonyl-CoA <=> Succinyl-CoA (R00833, EC 5.4.99.2). Catalysed by methylmalonyl-CoA mutase, N-terminal domain: B1756_17335, B1756_17665; methylmalonyl-CoA mutase, C-terminal domain: B1756_15090.

## Further reactions
* Acetyl-CoA => Acetoacetyl-CoA. 2 Acetyl-CoA <=> CoA + Acetoacetyl-CoA (R00238, EC 2.3.1.9). Catalysed by acetyl-CoA C-acetyltransferase: B1756_02065, B1756_02365, B1756_16105, B1756_12900, B1756_01545, B1756_15495.
* (R)-3-Hydroxybutanoyl-CoA => Crotonoyl-CoA. (R)-3-Hydroxybutanoyl-CoA <=> Crotonoyl-CoA + H2O (R03027, EC 4.2.1.55). Catalysed by 3-hydroxybutyryl-CoA dehydratase: B1756_01230, B1756_01895.
* (2S)-Ethylmalonyl-CoA <=> (2R)-Ethylmalonyl-CoA (R09979, EC 5.1.99.1). Catalysed by methylmalonyl-CoA/ethylmalonyl-CoA epimerase: B1756_07145, B1756_14235.
* D-Ribulose 1,5-bisphosphate => 2-Phosphoglycolate + 3-Phospho-D-glycerate. D-Ribulose 1,5-bisphosphate + Oxygen <=> 3-Phospho-D-glycerate + 2-Phosphoglycolate (R03140, EC 4.1.1.39). Catalysed by ribulose-bisphosphate carboxylase large chain: B1756_14315.
* 2-Phosphoglycolate => Glycolate. 2-Phosphoglycolate + H2O <=> Glycolate + Orthophosphate (R01334, EC 3.1.3.18). Catalysed by phosphoglycolate phosphatase: B1756_04480, B1756_11805; phosphoglycolate phosphatase: B1756_12410.
* Glyoxylate + L-Glutamate => 2-Oxoglutarate + Glycine. Glycine + 2-Oxoglutarate <=> Glyoxylate + L-Glutamate (R00372, EC 2.6.1.44). Catalysed by alanine-glyoxylate transaminase / serine-glyoxylate transaminase / serine-pyruvate transaminase: B1756_00495.
* Glyoxylate => Glycine. L-Alanine + Glyoxylate <=> Pyruvate + Glycine (R00369, EC 2.6.1.44). Catalysed by alanine-glyoxylate transaminase / serine-glyoxylate transaminase / serine-pyruvate transaminase: B1756_00495.
* Glycine => L-Serine. 5,10-Methylenetetrahydrofolate + Glycine + H2O <=> Tetrahydrofolate + L-Serine (R00945, EC 2.1.2.1). Catalysed by glycine hydroxymethyltransferase: B1756_03545.
* L-Serine + Glyoxylate <=> Hydroxypyruvate + Glycine (R00588, EC 2.6.1.45). Catalysed by alanine-glyoxylate transaminase / serine-glyoxylate transaminase / serine-pyruvate transaminase: B1756_00495.
* Glycine => Ammonia. Glycine + Tetrahydrofolate + NAD+ <=> 5,10-Methylenetetrahydrofolate + Ammonia + CO2 + NADH + H+ (R01221, EC 1.4.1.27). Catalysed by glycine cleavage system P protein (glycine dehydrogenase) subunit 1: B1756_17410; glycine cleavage system P protein (glycine dehydrogenase) subunit 2: B1756_17405; dihydrolipoyl dehydrogenase: B1756_09250, B1756_15615; glycine cleavage system T protein (aminomethyltransferase): B1756_10535, B1756_14455; glycine cleavage system H protein: B1756_14450.
* Isocitrate => Glyoxylate. Isocitrate <=> Succinate + Glyoxylate (R00479, EC 4.1.3.1). Catalysed by isocitrate/methylisocitrate lyase: B1756_06550.
* L-Glutamate => L-Glutamine. ATP + L-Glutamate + Ammonia <=> ADP + Orthophosphate + L-Glutamine (R00253, EC 6.3.1.2). Catalysed by glutamine synthetase: B1756_16055, B1756_13120.
* L-Glutamine + 2-Oxoglutarate => L-Glutamate. 2 L-Glutamate + 2 Oxidized ferredoxin <=> L-Glutamine + 2-Oxoglutarate + 2 Reduced ferredoxin + 2 H+ (R00021, EC 1.4.7.1). Catalysed by glutamate synthase (ferredoxin): B1756_00660.
* D-Glycerate => 2-Phospho-D-glycerate. D-Glycerate + ATP <=> 2-Phospho-D-glycerate + ADP (R08572, EC 2.7.1.165). Catalysed by glycerate 2-kinase: B1756_14175.
* Acetate => Acetyl-CoA. ATP + Acetate + CoA <=> AMP + Diphosphate + Acetyl-CoA (R00235, EC 6.2.1.1). Catalysed by acetyl-CoA synthetase: B1756_02050, B1756_12140, B1756_12150, B1756_00615, B1756_06665, B1756_13930, B1756_14135.
* 4-Hydroxy-2-oxoglutarate <=> Pyruvate + Glyoxylate (R00470, EC 4.1.3.42). Catalysed by 2-dehydro-3-deoxyphosphogluconate aldolase / (4S)-4-hydroxy-2-oxoglutarate aldolase: B1756_04590.
* N-Formylderivatives => Formate. 10-Formyltetrahydrofolate + H2O <=> Formate + Tetrahydrofolate (R00944, EC 3.5.1.10). Catalysed by formyltetrahydrofolate deformylase: B1756_06110.

## Modules complete in this genome
* Glyoxylate cycle (M00012)
* Methylaspartate cycle (M00740)
* Propanoyl-CoA metabolism, propanoyl-CoA => succinyl-CoA (M00741)
* Glycine cleavage system (M00621)
* Pentose bisphosphate pathway (nucleoside degradation), archaea, nucleoside/NMP => 3-PGA/glycerone phosphate (M00968)
